L-isoleucine biosynthesis in Burkholderia cenocepacia J2315

Class: Amino-acid biosynthesis. Proteins placed by automatic annotation (unreviewed entries).

Sub-pathway: 2-oxobutanoate from L-threonine
Step 1 of 1: threonine ammonia-lyase (EC 4.3.1.19). Genes: ilvA (BCAL0869, B4EBC0)
  L-threonine = 2-oxobutanoate + NH4(+) [RHEA:22108]

Sub-pathway: L-isoleucine from 2-oxobutanoate
Step 1 of 4: acetolactate synthase (EC 2.2.1.6). Genes: ilvH (BCAL2358, B4E5N6), ilvI (BCAL2359, B4E5N7)
  2 pyruvate + H(+) = (2S)-2-acetolactate + CO2 [RHEA:25249]
Step 3 of 4: dihydroxy-acid dehydratase (EC 4.2.1.9). Genes: ilvD (BCAL2672, B4E8G5)
  (2R)-2,3-dihydroxy-3-methylbutanoate = 3-methyl-2-oxobutanoate + H2O [RHEA:24809]
  (2R,3R)-2,3-dihydroxy-3-methylpentanoate = (S)-3-methyl-2-oxopentanoate + H2O [RHEA:27694]
Step 3 of 4: dihydroxy-acid dehydratase (EC 4.2.1.9). Genes: ilvD (BCAM1262, B4EHE1)
  (2R,3R)-2,3-dihydroxy-3-methylpentanoate = (S)-3-methyl-2-oxopentanoate + H2O [RHEA:27694]
  (2R)-2,3-dihydroxy-3-methylbutanoate = 3-methyl-2-oxobutanoate + H2O [RHEA:24809]
Step 4 of 4: branched-chain-amino-acid transaminase (EC 2.6.1.42). Genes: ilvE (BCAL2844, B4EA28)
  L-leucine + 2-oxoglutarate = 4-methyl-2-oxopentanoate + L-glutamate [RHEA:18321]
  L-valine + 2-oxoglutarate = 3-methyl-2-oxobutanoate + L-glutamate [RHEA:24813]
  L-isoleucine + 2-oxoglutarate = (S)-3-methyl-2-oxopentanoate + L-glutamate [RHEA:24801]
